A KEGG organism pathway
Organism: Paenibacillus barcinonensis (Prokaryotes > Bacteria > Bacilli > Paenibacillus)
Derived from the reference map by orthology, which does not show that the pathway is active here.

Reaction sequence 1:
1. Pyruvate + Thiamin diphosphate => 2-(alpha-Hydroxyethyl)thiamine diphosphate. Pyruvate + Thiamin diphosphate <=> 2-(alpha-Hydroxyethyl)thiamine diphosphate + CO2 (R00014, EC 1.2.4.1). Catalysed by pyruvate dehydrogenase E1 component subunit alpha: pdhA (HUB98_03420); pyruvate dehydrogenase E1 component subunit beta: HUB98_03415.
2. 2-(alpha-Hydroxyethyl)thiamine diphosphate + Enzyme N6-(lipoyl)lysine <=> [Dihydrolipoyllysine-residue acetyltransferase] S-acetyldihydrolipoyllysine + Thiamin diphosphate (R03270, EC 1.2.4.1). Catalysed by pyruvate dehydrogenase E1 component subunit alpha: pdhA; pyruvate dehydrogenase E1 component subunit beta: HUB98_03415.
3. [Dihydrolipoyllysine-residue acetyltransferase] S-acetyldihydrolipoyllysine => Acetyl-CoA + Enzyme N6-(dihydrolipoyl)lysine. Acetyl-CoA + Enzyme N6-(dihydrolipoyl)lysine <=> CoA + [Dihydrolipoyllysine-residue acetyltransferase] S-acetyldihydrolipoyllysine (R02569, EC 2.3.1.12). Catalysed by pyruvate dehydrogenase E2 component (dihydrolipoyllysine-residue acetyltransferase): HUB98_03410.
* Alternative to steps 1-3: Pyruvate => Acetyl-CoA. Pyruvate + CoA + NAD+ <=> Acetyl-CoA + CO2 + NADH + H+ (R00209, EC 1.2.1.104). Catalysed by pyruvate dehydrogenase E1 component subunit alpha: pdhA; pyruvate dehydrogenase E1 component subunit beta: HUB98_03415; dihydrolipoyl dehydrogenase: lpdA (HUB98_03405), lpdA (HUB98_06715); pyruvate dehydrogenase E2 component (dihydrolipoyllysine-residue acetyltransferase): HUB98_03410. Alternatively: 2 Reduced ferredoxin + Acetyl-CoA + CO2 + 2 H+ <=> 2 Oxidized ferredoxin + Pyruvate + CoA (R01196, EC 1.2.7.1). Catalysed by pyruvate ferredoxin oxidoreductase gamma subunit: HUB98_03905.
4. Enzyme N6-(dihydrolipoyl)lysine <=> Enzyme N6-(lipoyl)lysine. Enzyme N6-(dihydrolipoyl)lysine + NAD+ <=> Enzyme N6-(lipoyl)lysine + NADH + H+ (R07618, EC 1.8.1.4). Catalysed by dihydrolipoyl dehydrogenase: lpdA.

Reaction sequence 2:
1. Octanoyl-[acp] => [Lipoyl-carrier protein E2]-N6-octanoyl-L-lysine. Octanoyl-[acp] + Lipoyl-carrier protein E2 <=> [Lipoyl-carrier protein E2]-N6-octanoyl-L-lysine + Acyl-carrier protein (R12427, EC 2.3.1.181). Catalysed by lipoyl(octanoyl) transferase: lipB (HUB98_06695).
2. [Lipoyl-carrier protein E2]-N6-octanoyl-L-lysine => Enzyme N6-(dihydrolipoyl)lysine. [Lipoyl-carrier protein E2]-N6-octanoyl-L-lysine + [Fe-S] cluster scaffold protein carrying a [4Fe-4S]2+ cluster + 2 S-Adenosyl-L-methionine + 2 Reduced [2Fe-2S] ferredoxin + 8 H+ <=> Enzyme N6-(dihydrolipoyl)lysine + [Fe-S] cluster scaffold protein + 2 Hydrogen sulfide + 4 Fe2+ + 2 L-Methionine + 2 5'-Deoxyadenosine + 2 Oxidized [2Fe-2S] ferredoxin (R12423, EC 2.8.1.8). Catalysed by lipoyl synthase: lipA (HUB98_12025).
3. From the substrate of step 1: Octanoyl-[acp] => [Glycine cleavage system H]-N6-octanoyl-L-lysine. Octanoyl-[acp] + Glycine cleavage system H <=> [Glycine cleavage system H]-N6-octanoyl-L-lysine + Acyl-carrier protein (R12428, EC 2.3.1.181). Catalysed by lipoyl(octanoyl) transferase: lipB.
4. [Glycine cleavage system H]-N6-octanoyl-L-lysine => Dihydrolipoylprotein. [Glycine cleavage system H]-N6-octanoyl-L-lysine + [Fe-S] cluster scaffold protein carrying a [4Fe-4S]2+ cluster + 2 S-Adenosyl-L-methionine + 2 Reduced [2Fe-2S] ferredoxin + 8 H+ <=> Dihydrolipoylprotein + [Fe-S] cluster scaffold protein + 2 Hydrogen sulfide + 4 Fe2+ + 2 L-Methionine + 2 5'-Deoxyadenosine + 2 Oxidized [2Fe-2S] ferredoxin (R12424, EC 2.8.1.8). Catalysed by lipoyl synthase: lipA.

Reaction sequence 3:
1. Glycine + Lipoylprotein <=> [Protein]-S8-aminomethyldihydrolipoyllysine + CO2 (R03425, EC 1.4.4.2). Catalysed by glycine cleavage system P protein (glycine dehydrogenase) subunit 1: gcvPA (HUB98_10370); glycine cleavage system P protein (glycine dehydrogenase) subunit 2: gcvPB (HUB98_10375).
2. [Protein]-S8-aminomethyldihydrolipoyllysine + Tetrahydrofolate <=> Dihydrolipoylprotein + 5,10-Methylenetetrahydrofolate + Ammonia (R04125, EC 2.1.2.10). Catalysed by glycine cleavage system T protein (aminomethyltransferase): gcvT (HUB98_10365).
3. Dihydrolipoylprotein <=> Lipoylprotein. Dihydrolipoylprotein + NAD+ <=> Lipoylprotein + NADH + H+ (R03815, EC 1.8.1.4). Catalysed by dihydrolipoyl dehydrogenase: lpdA.
4. From the substrate of step 2: Glycine + Tetrahydrofolate => Ammonia + 5,10-Methylenetetrahydrofolate. Glycine + Tetrahydrofolate + NAD+ <=> 5,10-Methylenetetrahydrofolate + Ammonia + CO2 + NADH + H+ (R01221, EC 1.4.1.27). Catalysed by glycine cleavage system P protein (glycine dehydrogenase) subunit 1: gcvPA; glycine cleavage system P protein (glycine dehydrogenase) subunit 2: gcvPB; dihydrolipoyl dehydrogenase: lpdA; glycine cleavage system T protein (aminomethyltransferase): gcvT; glycine cleavage system H protein: gcvH (HUB98_10360).

Further reactions:
* Dihydrolipoylprotein => Enzyme N6-(dihydrolipoyl)lysine. Dihydrolipoylprotein + Lipoyl-carrier protein E2 <=> Glycine cleavage system H + Enzyme N6-(dihydrolipoyl)lysine (R12432, EC 2.3.1.204). Catalysed by lipoyl-[GcvH]:protein N-lipoyltransferase: HUB98_20555.
* Links Enzyme N6-(dihydrolipoyl)lysine + 2-Methylpropanoyl-CoA and [Dihydrolipoyllysine-residue (2-methylpropanoyl)transferase] S-(2-methylpropanoyl)dihydrolipoyllysine. 2-Methylpropanoyl-CoA + Enzyme N6-(dihydrolipoyl)lysine <=> CoA + [Dihydrolipoyllysine-residue (2-methylpropanoyl)transferase] S-(2-methylpropanoyl)dihydrolipoyllysine (R02662, EC 2.3.1.168). Catalysed by 2-oxoisovalerate dehydrogenase E2 component (dihydrolipoyl transacylase): HUB98_06700.
* Links Enzyme N6-(dihydrolipoyl)lysine + (S)-2-Methylbutanoyl-CoA and [Dihydrolipoyllysine-residue (2-methylpropanoyl)transferase] S-(2-methylbutanoyl)dihydrolipoyllysine. (S)-2-Methylbutanoyl-CoA + Enzyme N6-(dihydrolipoyl)lysine <=> CoA + [Dihydrolipoyllysine-residue (2-methylpropanoyl)transferase] S-(2-methylbutanoyl)dihydrolipoyllysine (R03174, EC 2.3.1.168). Catalysed by 2-oxoisovalerate dehydrogenase E2 component (dihydrolipoyl transacylase): HUB98_06700.
* Links Enzyme N6-(dihydrolipoyl)lysine + 3-Methylbutanoyl-CoA and [Dihydrolipoyllysine-residue (2-methylpropanoyl)transferase] S-(3-methylbutanoyl)dihydrolipoyllysine. 3-Methylbutanoyl-CoA + Enzyme N6-(dihydrolipoyl)lysine <=> CoA + [Dihydrolipoyllysine-residue (2-methylpropanoyl)transferase] S-(3-methylbutanoyl)dihydrolipoyllysine (R04097, EC 2.3.1.168). Catalysed by 2-oxoisovalerate dehydrogenase E2 component (dihydrolipoyl transacylase): HUB98_06700.
* 2-Oxoglutarate + Thiamin diphosphate => 3-Carboxy-1-hydroxypropyl-ThPP. 2-Oxoglutarate + Thiamin diphosphate <=> 3-Carboxy-1-hydroxypropyl-ThPP + CO2 (R00621, EC 1.2.4.2). Catalysed by 2-oxoglutarate dehydrogenase E1 component: HUB98_25055.
* 3-Carboxy-1-hydroxypropyl-ThPP + Enzyme N6-(lipoyl)lysine <=> [Dihydrolipoyllysine-residue succinyltransferase] S-succinyldihydrolipoyllysine + Thiamin diphosphate (R03316, EC 1.2.4.2). Catalysed by 2-oxoglutarate dehydrogenase E1 component: HUB98_25055.
* Links Thiamin diphosphate + 3-Methyl-2-oxobutanoic acid and 2-Methyl-1-hydroxypropyl-ThPP. 3-Methyl-2-oxobutanoic acid + Thiamin diphosphate <=> 2-Methyl-1-hydroxypropyl-ThPP + CO2 (R07599, EC 1.2.4.4). Catalysed by 2-oxoisovalerate dehydrogenase E1 component subunit alpha: HUB98_06710; 2-oxoisovalerate dehydrogenase E1 component subunit beta: HUB98_06705.
* Links 2-Methyl-1-hydroxypropyl-ThPP + Enzyme N6-(lipoyl)lysine and Thiamin diphosphate + [Dihydrolipoyllysine-residue (2-methylpropanoyl)transferase] S-(2-methylpropanoyl)dihydrolipoyllysine. 2-Methyl-1-hydroxypropyl-ThPP + Enzyme N6-(lipoyl)lysine <=> [Dihydrolipoyllysine-residue (2-methylpropanoyl)transferase] S-(2-methylpropanoyl)dihydrolipoyllysine + Thiamin diphosphate (R07600, EC 1.2.4.4). Catalysed by 2-oxoisovalerate dehydrogenase E1 component subunit alpha: HUB98_06710; 2-oxoisovalerate dehydrogenase E1 component subunit beta: HUB98_06705.
* Links Thiamin diphosphate + 4-Methyl-2-oxopentanoate and 3-Methyl-1-hydroxybutyl-ThPP. 4-Methyl-2-oxopentanoate + Thiamin diphosphate <=> 3-Methyl-1-hydroxybutyl-ThPP + CO2 (R07601, EC 1.2.4.4). Catalysed by 2-oxoisovalerate dehydrogenase E1 component subunit alpha: HUB98_06710; 2-oxoisovalerate dehydrogenase E1 component subunit beta: HUB98_06705.
* Links 3-Methyl-1-hydroxybutyl-ThPP + Enzyme N6-(lipoyl)lysine and Thiamin diphosphate + [Dihydrolipoyllysine-residue (2-methylpropanoyl)transferase] S-(3-methylbutanoyl)dihydrolipoyllysine. 3-Methyl-1-hydroxybutyl-ThPP + Enzyme N6-(lipoyl)lysine <=> [Dihydrolipoyllysine-residue (2-methylpropanoyl)transferase] S-(3-methylbutanoyl)dihydrolipoyllysine + Thiamin diphosphate (R07602, EC 1.2.4.4). Catalysed by 2-oxoisovalerate dehydrogenase E1 component subunit alpha: HUB98_06710; 2-oxoisovalerate dehydrogenase E1 component subunit beta: HUB98_06705.
* Links Thiamin diphosphate + (S)-3-Methyl-2-oxopentanoic acid and 2-Methyl-1-hydroxybutyl-ThPP. (S)-3-Methyl-2-oxopentanoic acid + Thiamin diphosphate <=> 2-Methyl-1-hydroxybutyl-ThPP + CO2 (R07603, EC 1.2.4.4). Catalysed by 2-oxoisovalerate dehydrogenase E1 component subunit alpha: HUB98_06710; 2-oxoisovalerate dehydrogenase E1 component subunit beta: HUB98_06705.
* Links 2-Methyl-1-hydroxybutyl-ThPP + Enzyme N6-(lipoyl)lysine and Thiamin diphosphate + [Dihydrolipoyllysine-residue (2-methylpropanoyl)transferase] S-(2-methylbutanoyl)dihydrolipoyllysine. 2-Methyl-1-hydroxybutyl-ThPP + Enzyme N6-(lipoyl)lysine <=> [Dihydrolipoyllysine-residue (2-methylpropanoyl)transferase] S-(2-methylbutanoyl)dihydrolipoyllysine + Thiamin diphosphate (R07604, EC 1.2.4.4). Catalysed by 2-oxoisovalerate dehydrogenase E1 component subunit alpha: HUB98_06710; 2-oxoisovalerate dehydrogenase E1 component subunit beta: HUB98_06705.
* [Dihydrolipoyllysine-residue succinyltransferase] S-glutaryldihydrolipoyllysine => Enzyme N6-(dihydrolipoyl)lysine + Glutaryl-CoA. Glutaryl-CoA + Enzyme N6-(dihydrolipoyl)lysine <=> CoA + [Dihydrolipoyllysine-residue succinyltransferase] S-glutaryldihydrolipoyllysine (R02571, EC 2.3.1.61). Catalysed by 2-oxoglutarate dehydrogenase E2 component (dihydrolipoamide succinyltransferase): odhB (HUB98_25060).
* [Dihydrolipoyllysine-residue succinyltransferase] S-succinyldihydrolipoyllysine => Succinyl-CoA + Enzyme N6-(dihydrolipoyl)lysine. Succinyl-CoA + Enzyme N6-(dihydrolipoyl)lysine <=> CoA + [Dihydrolipoyllysine-residue succinyltransferase] S-succinyldihydrolipoyllysine (R02570, EC 2.3.1.61). Catalysed by 2-oxoglutarate dehydrogenase E2 component (dihydrolipoamide succinyltransferase): odhB.
* (R)-Lipoate => Lipoyl-AMP. ATP + (R)-Lipoate <=> Diphosphate + Lipoyl-AMP (R07770, EC 6.3.1.20). Catalysed by lipoate---protein ligase: HUB98_23880.
* Octanoic acid => [Lipoyl-carrier protein E2]-N6-octanoyl-L-lysine. ATP + Octanoic acid + Lipoyl-carrier protein E2 <=> [Lipoyl-carrier protein E2]-N6-octanoyl-L-lysine + AMP + Diphosphate (R12429, EC 6.3.1.20). Catalysed by lipoate---protein ligase: HUB98_23880.
* (R)-Lipoate => Lipoylprotein. ATP + (R)-Lipoate + Glycine cleavage system H <=> Lipoylprotein + AMP + Diphosphate (R12433, EC 6.3.1.20). Catalysed by lipoate---protein ligase: HUB98_23880.
* Dihydrolipoate => Dihydrolipoyl-AMP. ATP + Dihydrolipoate <=> Dihydrolipoyl-AMP + Diphosphate (R12434). Catalysed by lipoate---protein ligase: HUB98_23880.
* (R)-Lipoate => Enzyme N6-(lipoyl)lysine. ATP + (R)-Lipoate + Lipoyl-carrier protein E2 <=> Enzyme N6-(lipoyl)lysine + AMP + Diphosphate (R12449, EC 6.3.1.20). Catalysed by lipoate---protein ligase: HUB98_23880.

This pathway is Lipoic acid metabolism - Paenibacillus barcinonensis.
KEGG pathway pbac00785
Class: Metabolism > Metabolism of cofactors and vitamins

Modules complete in this genome:
* Glycine cleavage system (M00621)
* Pyruvate oxidation, pyruvate => acetyl-CoA (M00307)
* Lipoic acid biosynthesis, plants and bacteria, octanoyl-ACP => dihydrolipoyl-E2/H (M00881)
